# Peroxisome - Leptolyngbya boryana
KEGG pathway lbo04146
Organism: Leptolyngbya boryana (Prokaryotes > Bacteria > Cyanobacteriota > Leptolyngbya)
Projected from a reference pathway through KEGG orthologs, so not all of it need apply to this organism.
Class: Cellular Processes > Transport and catabolism

[Genes]
LBWT_11310: Long-chain-fatty-acid--CoA ligase [K01897; EC 6.2.1.3]
LBWT_6910: AMP-dependent synthetase/ligase [K01897; EC 6.2.1.3]
LBWT_46780: isocitrate dehydrogenase [K00031; EC 1.1.1.42]
LBWT_16750: SODM2 Superoxide dismutase [K04564; EC 1.15.1.1]
LBWT_17700: SODF, Superoxide dismutase [K04564; EC 1.15.1.1]
LBWT_28310: SODM3, Superoxide dismutase [K04564; EC 1.15.1.1]
LBWT_48720: SODM1, Superoxide dismutase [K04564; EC 1.15.1.1]
